UDP-alpha-D-glucuronate biosynthesis in Crassostrea virginica

Class: Nucleotide-sugar biosynthesis. Proteins placed by automatic annotation (unreviewed entries).

Sub-pathway: UDP-alpha-D-glucuronate from UDP-alpha-D-glucose
Step 1 of 1: UDP-glucose 6-dehydrogenase (EC 1.1.1.22). Genes: LOC111124599 (A0A8B8D587), LOC111124535 (A0A8B8D6B2)
  UDP-alpha-D-glucose + 2 NAD(+) + H2O = UDP-alpha-D-glucuronate + 2 NADH + 3 H(+) [RHEA:23596]
